Ribosome 30S subunit in Candidatus Evansia muelleri

Genome GCA_000953435.1 (Gammaproteobacteria); 21 of 21 orthologous groups present.

- RpsA, Ribosomal protein S1 (COG0539): CEM_362 (CDZ16602.1, 537 aa)
- RpsB, Ribosomal protein S2 (COG0052): CEM_049 (CDZ16321.1, 229 aa)
- RpsC, Ribosomal protein S3 (COG0092): CEM_100 (CDZ16368.1, 230 aa)
- RpsD, Ribosomal protein S4 or related protein (COG0522): CEM_118 (CDZ16386.1, 204 aa)
- RpsE, Ribosomal protein S5 (COG0098): CEM_111 (CDZ16379.1, 166 aa)
- RpsF, Ribosomal protein S6 (COG0360): CEM_317 (CDZ16564.1, 111 aa)
- RpsG, Ribosomal protein S7 (COG0049): CEM_090 (CDZ16358.1, 156 aa)
- RpsH, Ribosomal protein S8 (COG0096): CEM_108 (CDZ16376.1, 118 aa)
- RpsI, Ribosomal protein S9 (COG0103): CEM_355 (CDZ16596.1, 129 aa)
- RpsJ, Ribosomal protein S10 (COG0051): CEM_093 (CDZ16361.1, 102 aa)
- RpsK, Ribosomal protein S11 (COG0100): CEM_117 (CDZ16385.1, 127 aa)
- RpsL, Ribosomal protein S12 (COG0048): CEM_089 (CDZ16357.1, 123 aa)
- RpsM, Ribosomal protein S13 (COG0099): CEM_116 (CDZ16384.1, 118 aa)
- RpsN, Ribosomal protein S14 (COG0199): CEM_107 (CDZ16375.1, 100 aa)
- RpsO, Ribosomal protein S15P/S13E (COG0184): CEM_257 (CDZ16515.1, 89 aa)
- RpsP, Ribosomal protein S16 (COG0228): CEM_023 (CDZ16295.1, 79 aa)
- RpsQ, Ribosomal protein S17 (COG0186): CEM_103 (CDZ16371.1, 68 aa)
- RpsR, Ribosomal protein S18 (COG0238): CEM_318 (CDZ16565.1, 55 aa)
- RpsS, Ribosomal protein S19 (COG0185): CEM_098 (CDZ16366.1, 217 aa)
- RpsT, Ribosomal protein S20 (COG0268): CEM_221 (CDZ16482.1, 89 aa)
- RpsU, Ribosomal protein S21 (COG0828): CEM_322 (CDZ16569.1, 56 aa)
